Cytoskeleton organisation > microtubular network > microtubule Tubulin heterodimer formation > gamma-Tubulin Ring Complex (gamma-TuRC) > component GCP6
Arabidopsis thaliana, MapMan bin assignment (PLAZA 5.0)

Identifier: 20.1.2.1.6
Parent bin: Cytoskeleton organisation > microtubular network > microtubule Tubulin heterodimer formation > gamma-Tubulin Ring Complex (gamma-TuRC)

Genes assigned to this bin (1):
- AT3G43610 (Spc97 / Spc98 family of spindle pole body (SBP) component)
